Organism: Helcobacillus massiliensis. Proteins placed by automatic annotation (unreviewed entries).

Sub-pathway: D-ribose 5-phosphate from beta-D-ribopyranose
Step 2 of 2: ribokinase (EC 2.7.1.15). Genes: rbsK (FHX50_000441, A0A839QNX7)
  D-ribose + ATP = D-ribose 5-phosphate + ADP + H(+) [RHEA:13697]

Pathway: D-ribose degradation (carbohydrate metabolism) in Helcobacillus massiliensis.
